Organism: Rattus norvegicus

Receptors in cell-cell communication lists:
1. Mpl: listed by ConnectomeDB2025; inferred from the human pair; PMID 37633268

Ligand: Thpol1